Pathway: Pantothenate and CoA biosynthesis - Rhizobium gallicum bv. gallicum
KEGG pathway rga00770
Organism: Rhizobium gallicum bv. gallicum (Prokaryotes > Bacteria > Alphaproteobacteria > Rhizobium)
Genes are placed on KEGG's reference pathway by orthology. The organism may not use every step.
Class: Metabolism > Metabolism of cofactors and vitamins

[Pantothenate biosynthesis, valine/L-aspartate => pantothenate (module M00119, complete in this genome)]
1) L-Valine <=> 3-Methyl-2-oxobutanoic acid. L-Valine + 2-Oxoglutarate <=> 3-Methyl-2-oxobutanoic acid + L-Glutamate (R01214, EC 2.6.1.42). Catalysed by branched-chain amino acid aminotransferase: ilvE (RGR602_CH02639), RGR602_CH01118.
2) 3-Methyl-2-oxobutanoic acid => 2-Dehydropantoate. 5,10-Methylenetetrahydrofolate + 3-Methyl-2-oxobutanoic acid + H2O <=> Tetrahydrofolate + 2-Dehydropantoate (R01226, EC 2.1.2.11). Catalysed by 3-methyl-2-oxobutanoate hydroxymethyltransferase: panB (RGR602_PC01497).
3) 2-Dehydropantoate <=> (R)-Pantoate. (R)-Pantoate + NADP+ <=> 2-Dehydropantoate + NADPH + H+ (R02472, EC 1.1.1.169). Catalysed by 2-dehydropantoate 2-reductase: RGR602_PC00197, panE (RGR602_CH01617).
4) New starting compound: L-Aspartate => beta-Alanine. L-Aspartate <=> beta-Alanine + CO2 (R00489, EC 4.1.1.11). Catalysed by aspartate 1-decarboxylase: panD (RGR602_PB00311).
5) (R)-Pantoate + beta-Alanine => Pantothenate. ATP + (R)-Pantoate + beta-Alanine <=> AMP + Diphosphate + Pantothenate (R02473, EC 6.3.2.1). Catalysed by pantoate--beta-alanine ligase: panC (RGR602_PC01498).

[Coenzyme A biosynthesis, pantothenate => CoA (module M00120, complete in this genome)]
1) Pantothenate => D-4'-Phosphopantothenate. ATP + Pantothenate <=> ADP + D-4'-Phosphopantothenate (R03018, EC 2.7.1.33). Catalysed by type I pantothenate kinase: coaA (RGR602_CH00041).
2) D-4'-Phosphopantothenate => (R)-4'-Phosphopantothenoyl-L-cysteine. CTP + D-4'-Phosphopantothenate + L-Cysteine <=> CMP + Diphosphate + (R)-4'-Phosphopantothenoyl-L-cysteine (R04231, EC 6.3.2.5). Catalysed by phosphopantothenoylcysteine decarboxylase / phosphopantothenate---cysteine ligase: coaBC (RGR602_CH00364).
3) (R)-4'-Phosphopantothenoyl-L-cysteine => Pantetheine 4'-phosphate. (R)-4'-Phosphopantothenoyl-L-cysteine <=> Pantetheine 4'-phosphate + CO2 (R03269, EC 4.1.1.36). Catalysed by phosphopantothenoylcysteine decarboxylase / phosphopantothenate---cysteine ligase: coaBC.
4) Pantetheine 4'-phosphate <=> Dephospho-CoA. ATP + Pantetheine 4'-phosphate <=> Diphosphate + Dephospho-CoA (R03035, EC 2.7.7.3). Catalysed by pantetheine-phosphate adenylyltransferase: coaD (RGR602_CH01911).
5) Dephospho-CoA => CoA. ATP + Dephospho-CoA <=> ADP + CoA (R00130, EC 2.7.1.24). Catalysed by dephospho-CoA kinase: coaE (RGR602_CH00004).

[Pyrimidine degradation, uracil => beta-alanine, thymine => 3-aminoisobutanoate (module M00046, complete in this genome)]
1) Uracil <=> 5,6-Dihydrouracil. 5,6-Dihydrouracil + NAD+ <=> Uracil + NADH + H+ (R00977, EC 1.3.1.1). Catalysed by dihydropyrimidine dehydrogenase (NAD+) subunit PreT: preT (RGR602_CH02885); dihydropyrimidine dehydrogenase (NAD+) subunit PreA: preA (RGR602_CH02886).
2) 5,6-Dihydrouracil => 3-Ureidopropionate. 5,6-Dihydrouracil + H2O <=> 3-Ureidopropionate (R02269, EC 3.5.2.2). Catalysed by dihydropyrimidinase: dht (RGR602_CH02896).
3) 3-Ureidopropionate => beta-Alanine. 3-Ureidopropionate + H2O <=> beta-Alanine + CO2 + Ammonia (R00905, EC 3.5.1.6). Catalysed by beta-ureidopropionase / N-carbamoyl-L-amino-acid hydrolase: RGR602_CH00373, amaB (RGR602_CH02894).
4) New starting compound: Thymine => (R)-5,6-Dihydrothymine. (R)-5,6-Dihydrothymine + NAD+ <=> Thymine + NADH + H+ (R11026, EC 1.3.1.1). Catalysed by dihydropyrimidine dehydrogenase (NAD+) subunit PreT: preT; dihydropyrimidine dehydrogenase (NAD+) subunit PreA: preA.
5) (R)-5,6-Dihydrothymine => (R)-3-Ureidoisobutyrate. (R)-5,6-Dihydrothymine + H2O <=> (R)-3-Ureidoisobutyrate (R03055, EC 3.5.2.2). Catalysed by dihydropyrimidinase: dht.
6) (R)-3-Ureidoisobutyrate => (R)-3-Amino-2-methylpropanoate. (R)-3-Ureidoisobutyrate + H2O <=> (R)-3-Amino-2-methylpropanoate + CO2 + Ammonia (R04666, EC 3.5.1.6). Catalysed by beta-ureidopropionase / N-carbamoyl-L-amino-acid hydrolase: RGR602_CH00373, amaB.

[Further reactions]
3-Aminopropanal => beta-Alanine. 3-Aminopropanal + NAD+ + H2O <=> beta-Alanine + NADH + H+ (R00904, EC 1.2.1.3). Catalysed by aldehyde dehydrogenase (NAD+): RGR602_CH00669.
Pantetheine 4'-phosphate <=> Dephospho-CoA. Dephospho-CoA + H2O <=> Pantetheine 4'-phosphate + AMP (R03036, EC 3.6.1.9). Catalysed by nucleoside triphosphate diphosphatase: mazG (RGR602_CH01848).
CoA + Apo-[acyl-carrier protein] => Acyl-carrier protein + Adenosine 3',5'-bisphosphate. CoA + Apo-[acyl-carrier protein] <=> Adenosine 3',5'-bisphosphate + Acyl-carrier protein (R01625, EC 2.7.8.7, 2.7.8.-). Catalysed by holo-[acyl-carrier protein] synthase: acpS (RGR602_CH01284); 4'-phosphopantetheinyl transferase: RGR602_CH02855, RGR602_PC00361.
Pyruvate => (S)-2-Acetolactate. (S)-2-Acetolactate + CO2 <=> 2 Pyruvate (R00226, EC 2.2.1.6). Catalysed by acetolactate synthase I/II/III large subunit: RGR602_CH02529, ilvI (RGR602_CH02438), RGR602_PC00080; acetolactate synthase I/III small subunit: ilvH (RGR602_CH02437).
(S)-2-Acetolactate => (R)-2,3-Dihydroxy-3-methylbutanoate. (R)-2,3-Dihydroxy-3-methylbutanoate + NADP+ <=> (S)-2-Acetolactate + NADPH + H+ (R04439, EC 1.1.1.86). Catalysed by ketol-acid reductoisomerase: ilvC (RGR602_CH02410).
(R)-2,3-Dihydroxy-3-methylbutanoate => 3-Methyl-2-oxobutanoic acid. (R)-2,3-Dihydroxy-3-methylbutanoate <=> 3-Methyl-2-oxobutanoic acid + H2O (R04441, EC 4.2.1.9). Catalysed by dihydroxy-acid dehydratase: ilvD-1 (RGR602_CH01610).
Pantetheine => Pantetheine 4'-phosphate. ATP + Pantetheine <=> ADP + Pantetheine 4'-phosphate (R02971, EC 2.7.1.33). Catalysed by type I pantothenate kinase: coaA.
N-((R)-Pantothenoyl)-L-cysteine => (R)-4'-Phosphopantothenoyl-L-cysteine. ATP + N-((R)-Pantothenoyl)-L-cysteine <=> ADP + (R)-4'-Phosphopantothenoyl-L-cysteine (R04391, EC 2.7.1.33). Catalysed by type I pantothenate kinase: coaA.

[Modules complete in this genome]
Valine/isoleucine biosynthesis, pyruvate => valine / 2-oxobutanoate => isoleucine (M00019)
Pyrimidine degradation, uracil => beta-alanine, thymine => 3-aminoisobutanoate (M00046)
Pantothenate biosynthesis, valine/L-aspartate => pantothenate (M00119)
Coenzyme A biosynthesis, pantothenate => CoA (M00120)
